Apoptosis - multiple species - Agrilus planipennis (emerald ash borer)
KEGG pathway apln04215
Organism: Agrilus planipennis (emerald ash borer) (Eukaryotes > Animals > Insects > Coleoptera)
Genes are placed on KEGG's reference pathway by orthology. The organism may not use every step.
Class: Cellular Processes > Cell growth and death

Apoptosis is an evolutionarily conserved process used by multicellular organisms to developmentally regulate cell number or to eliminate cells that are potentially detrimental to the organism. The major players are caspases, caspase inhibitors, members of the Bcl-2 family of pro- and anti-apoptotic proteins and adaptors of the Ced-4/APAF-1 type. Mammals, by comparison with Caenorhabditis and Drosophila, exhibit highly complex extrinsic and intrinsic pathways for apoptosis induction. However, recent analyses of whole genome sequences from cnidarians (e.g. Hydra) suggest that the caspase and Bcl-2 families were already highly complex in cnidarians and that Caenorhabditis and Drosophila lost many of the genes involved in apoptosis.

Interactions and regulation (reference wiring, genes placed by orthology)
- Key: -> activation, -| inhibition, => induced expression, =| repressed expression, --- binding, -+- dissociation, ..> indirect effect, -/- lost interaction, ... state change.
- 108732977 [FADD] -> 108732887 [CASP8]
- 108732887 [CASP8] -> Drice/108742126 [CASP7]
- 108744581 [HTRA2]/108736222 [HTRA2] -| Diap2/Det
- Diap2/Det -| Drice/108742126 [CASP7]
- 112905012 [SEPT4]/108740751 [SEPT4] -| Diap2/Det
- 108737872 [CYC]/108742630 [CYC] -> 108738371 [APAF1]
- wgn -> bsk (indirect effect)
- bsk -> 108738371 [APAF1] (indirect effect)
- 108738371 [APAF1] -> 108736475 [DRONC]/108736476 [DRONC]
- 108736475 [DRONC]/108736476 [DRONC] -> Drice/108742126 [CASP7]
- 108734787 [BUFFY] -| 108738371 [APAF1] (indirect effect)
- Diap1 -| Drice/108742126 [CASP7]
- Diap1 -| 108736475 [DRONC]/108736476 [DRONC] (ubiquitination)

Genes
- 108732977: FAS-associated death domain protein-like [K02373]
- 108732887: caspase-8 isoform X1 [K04398; EC 3.4.22.61]
- 108742126: caspase-1-like [K04397; EC 3.4.22.60]
- Drice (108733855): caspase-1 isoform X1 [K04397; EC 3.4.22.60]
- 108737872: cytochrome c [K08738]
- 108742630: cytochrome c-like [K08738]
- 108738371: apoptotic protease-activating factor 1-like [K02084]
- 108744581: serine protease HTRA2, mitochondrial-like isoform X1 [K08669; EC 3.4.21.108]
- 108736222: serine protease HTRA2, mitochondrial-like [K08669; EC 3.4.21.108]
- 112905012: septin-5-like [K16943]
- 108740751: septin-2 isoform X1 [K16943]
- Diap2 (108741011): death-associated inhibitor of apoptosis 2 [K16060]
- Det (108741038): baculoviral IAP repeat-containing protein 5 [K08731]
- wgn (108741096): tumor necrosis factor receptor superfamily member wengen isoform X1 [K16679]
- bsk (108733634): stress-activated protein kinase JNK isoform X1 [K04440; EC 2.7.11.24]
- 108736475: caspase-3-like [K20009; EC 3.4.22.-]
- 108736476: caspase Dronc-like [K20009; EC 3.4.22.-]
- 108734787: bcl-2-related ovarian killer protein homolog A-like [K20017]
- Diap1 (108741003): death-associated inhibitor of apoptosis 1 [K16061]
- 108743142: beclin-1-like protein [K08334]
- Bruce (108736389): baculoviral IAP repeat-containing protein 6 [K10586; EC 2.3.2.23]
